Fatty acids biosynthesis in Imtechella halotolerans JCM 17677

Genome GCF_028743515.2 (Bacteroidota); 14 of 15 orthologous groups present.

- AccA, Acetyl-CoA carboxylase alpha subunit (COG0825; EC 6.4.1.2): PT603_RS07825 (WP_008239760.1, 317 aa)
- AccB, Biotin carboxyl carrier protein (COG0511): PT603_RS11055 (WP_008236507.1, 160 aa)
- AccD, Acetyl-CoA carboxylase beta subunit (COG0777; EC 6.4.1.2): PT603_RS00120 (WP_008238520.1, 284 aa)
- FabD, Malonyl CoA-acyl carrier protein transacylase (COG0331; EC 2.3.1.39): PT603_RS09505 (WP_008237078.1, 294 aa)
- FabH, 3-oxoacyl-[acyl-carrier-protein] synthase III (COG0332; EC 2.3.1.41;EC 2.3.1.180): PT603_RS01090 (WP_008238147.1, 335 aa), PT603_RS08985 (WP_008239624.1, 352 aa), PT603_RS11060 (WP_008236501.1, 334 aa)
- FabG, 3-oxoacyl-[acyl-carrier-protein] reductase (COG1028; EC 1.1.1.100): PT603_RS02965 (WP_008238852.1, 257 aa), PT603_RS04870 (WP_008240972.1, 248 aa), PT603_RS05690 (WP_008241276.1, 293 aa), PT603_RS07765 (WP_008239779.1, 260 aa), PT603_RS07795 (WP_040488721.1, 259 aa), PT603_RS08165 (WP_008240207.1, 249 aa)
- FabA, 3-hydroxymyristoyl/3-hydroxydecanoyl-[acyl carrier protein] dehydratase (COG0764; EC 4.2.1.59): PT603_RS04895 (WP_008240983.1, 467 aa)
- FabI, Enoyl-[acyl-carrier-protein] reductase (COG0623; EC 1.3.1.9): PT603_RS02605 (WP_008238716.1, 270 aa)
- FabB, 3-oxoacyl-[acyl-carrier-protein] synthase (COG0304; EC 2.3.1.41): PT603_RS10900 (WP_008236560.1, 416 aa)
- PaaJ, Acetyl-CoA acetyltransferase (COG0183; EC 2.3.1.9): PT603_RS01925 (WP_008238601.1, 392 aa), PT603_RS07400 (WP_008238912.1, 393 aa)
- FadB, 3-hydroxyacyl-CoA dehydrogenase (COG1250; EC 1.1.1.35): PT603_RS02655 (WP_008238726.1, 297 aa), PT603_RS07395 (WP_008238910.1, 796 aa)
- CaiD, Enoyl-CoA hydratase/carnithine racemase (COG1024; EC 4.2.1.17;EC 4.2.1.149): PT603_RS07395 (WP_008238910.1, 796 aa), PT603_RS10970 (WP_008236545.1, 255 aa), PT603_RS12150 (WP_008237259.1, 260 aa)
- CaiA, Acyl-CoA dehydrogenase (COG1960; EC 1.3.99.-): PT603_RS00040 (WP_008238552.1, 380 aa), PT603_RS00745 (WP_008238261.1, 379 aa), PT603_RS07405 (WP_238531018.1, 596 aa), PT603_RS12550 (WP_008237454.1, 392 aa)
- AcpP, Acyl carrier protein (COG0236): PT603_RS10905 (WP_008236559.1, 77 aa)
Not found in this genome: AccC (COG0439)
